# Protein processing in endoplasmic reticulum - Thiomonas intermedia
KEGG pathway tin04141
Organism: Thiomonas intermedia (Prokaryotes > Bacteria > Betaproteobacteria > Thiomonas)
Derived from the reference map by orthology, which does not show that the pathway is active here.
Class: Genetic Information Processing > Folding, sorting and degradation

Genes
  Tint_1017: Heat shock protein Hsp90-like protein [K04079]
  Tint_2274: heat shock protein Hsp20 [K13993]
